Organism: Luteipulveratus mongoliensis. Proteins placed by automatic annotation (unreviewed entries).

Member: glucose-1-phosphate adenylyltransferase (EC 2.7.7.27). Genes: glgC (VV02_14785, A0A0K1JQX2)
  alpha-D-glucose 1-phosphate + ATP + H(+) = ADP-alpha-D-glucose + diphosphate [RHEA:12120]

Pathway: glycogen biosynthesis (glycan biosynthesis) in Luteipulveratus mongoliensis.
